# Amino acid metabolism > degradation > branched-chain amino acid > leucine > hydroxymethylglutaryl-CoA lyase

Organism: Physcomitrium patens
Source: MapMan bin assignment (PLAZA 5.0)

Genes assigned to this bin (2):
- LOC112284897 (uncharacterized LOC112284897)
- LOC112288481 (uncharacterized LOC112288481)

Identifier: 4.2.7.5.2
Parent bin: Amino acid metabolism > degradation > branched-chain amino acid > leucine
